One subsystem of AGORA2 Klebsiella pneumoniae ERR2221121, a genome-scale metabolic model of Klebsiella pneumoniae ERR2221121, version 2.01: 7 reactions and 10 genes.
Reactions are grouped by the subsystem they have in other AGORA2 strains.

reaction | equation | compartment | EC | gene rule | PMID
8-amino-7-oxononanoate synthase | L-alanine + H+ + Pimeloyl-CoA <-> 8-Amino-7-oxononanoate + CO2 + CoA | cytoplasm | 2.3.1.47 | ERR2221121.contigs.RAST.CDS.2698 | -
adenosylmethionine-8-amino-7-oxononanoate transaminase | 8-Amino-7-oxononanoate + S-Adenosyl-L-methionine <-> S-Adenosyl-4-methylthio-2-oxobutanoate + 7,8-Diaminononanoate | cytoplasm | 2.6.1.62 | ERR2221121.contigs.RAST.CDS.2700 | -
dethiobiotin synthase | ATP + CO2 + 7,8-Diaminononanoate -> ADP + Dethiobiotin + 3 H+ + phosphate | cytoplasm | 6.3.3.3 | ERR2221121.contigs.RAST.CDS.2696 or ERR2221121.contigs.RAST.CDS.3779 | -
Biotin synthase | S-Adenosyl-L-methionine + Dethiobiotin + Sulfur -> Biotin + 5-Deoxyadenosine + H+ + L-methionine | cytoplasm | 2.8.1.6 | ERR2221121.contigs.RAST.CDS.2699 | -
Biotin sulfoxide reductase | d-biotin d-sulfoxide + H+ + NADH -> Biotin + H2O + NAD+ | cytoplasm | 1.-.-.- | ERR2221121.contigs.RAST.CDS.2902 or ERR2221121.contigs.RAST.CDS.4312 | -
Biotin sulfoxide reductase | d-biotin d-sulfoxide + H+ + NADPH -> Biotin + H2O + NADP+ | cytoplasm | 1.-.-.- | ERR2221121.contigs.RAST.CDS.2902 or ERR2221121.contigs.RAST.CDS.4312 | -
biotin-carboxyl-carrier-protein:carbon-dioxide ligase (ADP-forming) | Holocarboxylase (biotin covalent bound to Lys residue of apoC) + ATP + Bicarbonate -> ADP + Carboxybiotin-carboxyl-carrier protein + H+ + phosphate | cytoplasm | - | ERR2221121.contigs.RAST.CDS.1623 and unknown gene and ERR2221121.contigs.RAST.CDS.1622 and ERR2221121.contigs.RAST.CDS.325 | -

Subsystem: Biotin metabolism